Organism: Nocardioides daedukensis. Proteins placed by automatic annotation (unreviewed entries).

Sub-pathway: dUMP from dCTP
Step 1 of 1: dCTP deaminase (dUMP-forming) (EC 3.5.4.30). Genes: dcd (BJ980_002103, A0A7Y9S4C2)
  dCTP + 2 H2O = dUMP + NH4(+) + diphosphate [RHEA:19205]

Sub-pathway: dUMP from dCTP (dUTP route)
Step 2 of 2: dUTP diphosphatase (EC 3.6.1.23). Genes: dut (BJ980_000785, A0A7Y9RWB8)
  dUTP + H2O = dUMP + diphosphate + H(+) [RHEA:10248]

Pathway: dUMP biosynthesis (pyrimidine metabolism) in Nocardioides daedukensis.
